Bostr.0556s0172 targets
Boechera stricta, PlantRegMap

Method: promoter scan with the factor's binding motif, no further support

Genes with the motif in their promoter (159):
Bostr.25494s0010, Bostr.29223s0079, Bostr.6251s0125, Bostr.24513s0042, Bostr.7128s0559, Bostr.7867s0685, Bostr.25219s0237, Bostr.19424s0271, Bostr.12659s0428, Bostr.29223s0069, Bostr.20129s0542, Bostr.15774s0189, Bostr.13129s0149, Bostr.7128s0576, Bostr.19424s0312, Bostr.25993s0179, Bostr.7867s0197, Bostr.2570s0031, Bostr.7128s0694, Bostr.15774s0304, Bostr.22252s0211, Bostr.0556s0774, Bostr.10040s0155, Bostr.12659s0146, Bostr.10273s0291,
Bostr.24901s0001, Bostr.21524s0002, Bostr.15654s0091, Bostr.10199s0103, Bostr.7867s1023, Bostr.2983s0001, Bostr.25463s0150, Bostr.10199s0102, Bostr.26527s0171, Bostr.15774s0065, Bostr.7867s0254, Bostr.26675s0417, Bostr.7867s1626, Bostr.20332s0006, Bostr.26527s0455, Bostr.18351s0393, Bostr.2021s0099, Bostr.13129s0114, Bostr.3359s0130, Bostr.7867s0148, Bostr.25993s0375, Bostr.10199s0112, Bostr.23781s0001, Bostr.21524s0001, Bostr.10199s0144,
Bostr.15697s0039, Bostr.2570s0334, Bostr.7867s1289, Bostr.2902s0104, Bostr.0597s0057, Bostr.26833s0579, Bostr.7200s0128, Bostr.3288s0093, Bostr.26675s0076, Bostr.23794s0180, Bostr.7867s0279, Bostr.3148s0052, Bostr.23794s0513, Bostr.26833s0224, Bostr.26675s0049, Bostr.12659s0348, Bostr.26833s0588, Bostr.2570s0020, Bostr.23794s0411, Bostr.18351s0128, Bostr.13671s0450, Bostr.0597s0174, Bostr.14452s0005, Bostr.12659s0168, Bostr.30275s0406,
Bostr.26833s0225, Bostr.19424s0464, Bostr.29223s0080, Bostr.10040s0182, Bostr.12302s0034, Bostr.6864s0290, Bostr.20505s0127, Bostr.6251s0126, Bostr.26959s0004, Bostr.20505s0078, Bostr.7867s0472, Bostr.12659s0314, Bostr.7128s0126, Bostr.18473s0300, Bostr.30057s0029, Bostr.3359s0150, Bostr.28243s0004, Bostr.7128s0191, Bostr.2983s0099, Bostr.3148s0136, Bostr.20129s0343, Bostr.7867s0471, Bostr.0556s0290, Bostr.20505s0156, Bostr.10273s0188,
Bostr.27895s0068, Bostr.22252s0283, Bostr.20129s0076, Bostr.25993s0229, Bostr.20129s0077, Bostr.13129s0113, Bostr.25219s0326, Bostr.11793s0089, Bostr.3148s0077, Bostr.23794s0337, Bostr.8169s0005, Bostr.25219s0044, Bostr.4982s0002, Bostr.18473s0039, Bostr.2570s0030, Bostr.0568s0344, Bostr.30275s0336, Bostr.13158s0335, Bostr.18473s0113, Bostr.3148s0251, Bostr.2128s0090, Bostr.18351s0155, Bostr.26833s0853, Bostr.25463s0135, Bostr.10199s0093,
Bostr.26527s0056, Bostr.25219s0392, Bostr.30275s0074, Bostr.2128s0047, Bostr.12659s0191, Bostr.28794s0033, Bostr.6864s0238, Bostr.7867s1508, Bostr.27991s0103, Bostr.22252s0293, Bostr.29827s0081, Bostr.20129s0186, Bostr.25460s0002, Bostr.7867s0002, Bostr.23794s0596, Bostr.7867s0292, Bostr.27991s0193, Bostr.20903s0108, Bostr.7867s1046, Bostr.20903s0131, Bostr.13158s0004, Bostr.3640s0072, Bostr.7261s0001, Bostr.2570s0302, Bostr.26675s0075,
Bostr.7128s0669, Bostr.2570s0272, Bostr.2983s0011, Bostr.2128s0140, Bostr.10689s0020, Bostr.13129s0039, Bostr.26959s0183, Bostr.12659s0247, Bostr.10040s0333
